EMBL GEMs Marinitoga hydrogenitolerans DSM 16785: Exchange and demand reactions
Organism: Marinitoga hydrogenitolerans DSM 16785
109 reactions.

Boundary reactions, extracellular space, both ways: D-Glucose; H2O; 1,4-alpha-D-glucan; Meso-2,6-Diaminoheptanedioate; H+; 2-Phosphoglycolate; L-Leucine; 3'-AMP; 3'-cmp; 3'-GMP; 3-Methylbutanoic acid; 3-Oxoadipate; 3-Phospho-D-glycerate; 3'-UMP; L-Alanine; Chloride; L-Arabinose; Acetoacetate; Acetaldehyde; Choline; Phosphate; Ammonium; Adenine; L-Malate; D-Alanyl-D-alanine; L-Threonine; L-Arginine; Cys-Gly; Maltose; Maltotriose; Starch n=1200 repeat units (300 repeat units amylose, 900 repeat units amylopectin, corresponds to potatoe starch); Amylose (n=300 repeat units, alpha-1,4-glc); N-Acetyl-D-glucosamine(anhydrous)N-Acetylmuramic acid; D Arabinose; Fe3+; Ornithine; Potassium; L-Proline; Cellobiose; Methanol; Alpha Methyl D glucoside; Beta Methylglucoside; Butyrate (n-C4:0); Benzoate; Calcium; Magnesium; Mn2+; Co2+; Zinc; Succinate; CO2; Cytosine; Cu2+; O2; L-Glutamate; Dihydroxyacetone; Deoxyribose; H2; Fe2+; D-Galactose; D-Glucuronate; Glycerol 3-phosphate; D-Glyceraldehyde; Glycine betaine; Glycolate; Glycogen (n=1500 repeat units) (glc alpha 1,4/6 glc); Guanine; Hydrogen sulfide; L-Histidine; 4-Hydroxyphenylacetate; Hypoxanthine; Hexanoate (n-C6:0); Indole 3 acetaldehyde; L-Isoleucine; Indole; Myo-Inositol; Lactose; L-Lactate; Laminaribiose; D-Malate; Maltoheptaose; Maltotetraose; Melibiose; L-Methionine; Molybdate; Undecaprenyl diphosphate; Nitrous oxide; Nicotinate; NMN; Nitrite; Nitric oxide; Undecaprenyl diphosphate galactose-rhamnose-mannose-abequose-acetyl; Phenylacetic acid; Phthiocerol dimycocerosate A (Mtb); Propanal; Pullulan (n=1200 repeat units, alpha-1,4 and alph-1,6 bounds); Sulfate; L-Valine; Raffinose; Ribitol; Spermidine; D-Ribose; L-tartrate; Thymine; Trehalose; Undecaprenyl phosphate; Uracil.
Boundary reactions, cytosol, leaves the system: 4-Hydroxy-benzyl alcohol; Molybdate.